Organism: Ferroacidibacillus organovorans. Proteins placed by automatic annotation (unreviewed entries).

Member: glycine hydroxymethyltransferase (EC 2.1.2.1). Genes: glyA (ATW55_14160, A0A101XPZ6), glyA (B2M26_05070, A0A1V4EVV7)
  (6R)-5,10-methylene-5,6,7,8-tetrahydrofolate + glycine + H2O = (6S)-5,6,7,8-tetrahydrofolate + L-serine [RHEA:15481]
Member: methenyltetrahydrofolate cyclohydrolase (EC 3.5.4.9); methylenetetrahydrofolate dehydrogenase (NADP(+)) (EC 1.5.1.5). Genes: folD (ATW55_08185, A0A101XSZ8), folD (B2M26_06220, A0A1V4EUG0)
  (6R)-5,10-methenyltetrahydrofolate + H2O = (6R)-10-formyltetrahydrofolate + H(+) [RHEA:23700]
  (6R)-5,10-methylene-5,6,7,8-tetrahydrofolate + NADP(+) = (6R)-5,10-methenyltetrahydrofolate + NADPH [RHEA:22812]
Other members. Genes: ATW55_12220 (A0A101XTB4), B2M26_12825 (A0A1V4EQY8)

Pathway: tetrahydrofolate interconversion (one-carbon metabolism) in Ferroacidibacillus organovorans.
